Organism: Miscanthus sinensis
Source: MapMan bin assignment (PLAZA 5.0)

Genes assigned to this bin (2):
- Misin08G269800
- Misin07G498000

MapMan bin: RNA processing > RNA modification > tRNA methylation > tRNA guanosine-methyltransferase (TRM10)
Identifier: 16.5.7.11
Parent bin: RNA processing > RNA modification > tRNA methylation
